Organism: Microvirga tunisiensis. Proteins placed by automatic annotation (unreviewed entries).

Sub-pathway: 2-hydroxy-3-oxosuccinate from L-tartrate
Step 1 of 1: tartrate decarboxylase (EC 4.1.1.73); D-malate dehydrogenase (decarboxylating) (EC 1.1.1.83); tartrate dehydrogenase (EC 1.1.1.93). Genes: FS320_15905 (A0A5N7MIY4)
  (2R,3R)-tartrate + H(+) = (R)-glycerate + CO2 [RHEA:13317]
  (R)-malate + NAD(+) = pyruvate + CO2 + NADH [RHEA:18365]
  (2R,3R)-tartrate + NAD(+) = 2-hydroxy-3-oxosuccinate + NADH + H(+) [RHEA:15209]
  (2R,3S)-tartrate + NAD(+) = 2-hydroxy-3-oxosuccinate + NADH + H(+) [RHEA:16457]
  tartrate + NAD(+) = 2-hydroxy-3-oxosuccinate + NADH + H(+) [RHEA:18853]
Step 1 of 1: tartrate dehydrogenase (EC 1.1.1.93); D-malate dehydrogenase (decarboxylating) (EC 1.1.1.83); tartrate decarboxylase (EC 4.1.1.73). Genes: FS320_15900 (A0A5N7MJS2)
  tartrate + NAD(+) = 2-hydroxy-3-oxosuccinate + NADH + H(+) [RHEA:18853]
  (2R,3S)-tartrate + NAD(+) = 2-hydroxy-3-oxosuccinate + NADH + H(+) [RHEA:16457]
  (R)-malate + NAD(+) = pyruvate + CO2 + NADH [RHEA:18365]
  (2R,3R)-tartrate + H(+) = (R)-glycerate + CO2 [RHEA:13317]
  (2R,3R)-tartrate + NAD(+) = 2-hydroxy-3-oxosuccinate + NADH + H(+) [RHEA:15209]

Pathway: tartrate degradation (carbohydrate acid metabolism) in Microvirga tunisiensis.
